Protein homeostasis > ubiquitin-proteasome system > 26S proteasome > 19S regulatory particle > base subcomplex > regulatory component RPT1
Cucumis sativus, MapMan bin assignment (MapMan store resource 536)

Identifier: 19.2.5.2.1.1
Parent bin: Protein homeostasis > ubiquitin-proteasome system > 26S proteasome > 19S regulatory particle > base subcomplex

Genes assigned to this bin (1):
- csav3_7g031810
